# Photosynthesis > photophosphorylation > chlororespiration > NADH dehydrogenase-like (NDH) complex > subcomplex B > component PnsB4/NDF6

Organism: Glycine max
Source: MapMan bin assignment (PLAZA 5.0)

Genes assigned to this bin (2):
- LOC100800656 (photosynthetic NDH subunit of subcomplex B 4, chloroplastic)
- LOC100801331 (photosynthetic NDH subunit of subcomplex B 4, chloroplastic)

Identifier: 1.1.8.1.3.4
Parent bin: Photosynthesis > photophosphorylation > chlororespiration > NADH dehydrogenase-like (NDH) complex > subcomplex B
